Organism: Salinihabitans flavidus. Proteins placed by automatic annotation (unreviewed entries).

Sub-pathway: lipid IV(A) from (3R)-3-hydroxytetradecanoyl-[acyl-carrier-protein] and UDP-N-acetyl-alpha-D-glucosamine
Step 1 of 6: acyl-[acyl-carrier-protein]--UDP-N-acetylglucosamine O-acyltransferase (EC 2.3.1.129). Genes: lpxA (SAMN04490248_103141, A0A1H8NEP2)
  a (3R)-hydroxyacyl-[ACP] + UDP-N-acetyl-alpha-D-glucosamine = a UDP-3-O-[(3R)-3-hydroxyacyl]-N-acetyl-alpha-D-glucosamine + holo-[ACP] [RHEA:67812]
Step 2 of 6: UDP-3-O-acyl-N-acetylglucosamine deacetylase (EC 3.5.1.108). Genes: lpxC (SAMN04490248_10451, A0A1H8NXR2)
  a UDP-3-O-[(3R)-3-hydroxyacyl]-N-acetyl-alpha-D-glucosamine + H2O = a UDP-3-O-[(3R)-3-hydroxyacyl]-alpha-D-glucosamine + acetate [RHEA:67816]
Step 6 of 6: tetraacyldisaccharide 4'-kinase (EC 2.7.1.130). Genes: lpxK (SAMN04490248_11444, A0A1H8T516)
  a lipid A disaccharide + ATP = a lipid IVA + ADP + H(+) [RHEA:67840]

Pathway: lipid IV(A) biosynthesis (glycolipid biosynthesis) in Salinihabitans flavidus.
